Propanoate metabolism - Mycobacteroides salmoniphilum
KEGG pathway msal00640
Organism: Mycobacteroides salmoniphilum (Prokaryotes > Bacteria > Actinomycetota > Mycobacteroides)
Projected from a reference pathway through KEGG orthologs, so not all of it need apply to this organism.
Class: Metabolism > Carbohydrate metabolism

Propanoyl-CoA metabolism, propanoyl-CoA => succinyl-CoA (module M00741, complete in this genome):
(1) Propanoyl-CoA => (S)-Methylmalonyl-CoA. ATP + Propanoyl-CoA + HCO3- <=> ADP + Orthophosphate + (S)-Methylmalonyl-CoA (R01859, EC 6.4.1.3). Catalysed by acetyl-CoA/propionyl-CoA/long-chain acyl-CoA carboxylase, biotin carboxylase, biotin carboxyl carrier protein: accC (DSM43276_03438); acetyl-CoA/propionyl-CoA carboxylase carboxyl transferase subunit: accD6_1 (DSM43276_01632), accD6_2 (DSM43276_02531); propionyl-CoA/long-chain acyl-CoA carboxylase carboxyl transferase subunit: accD5_3 (DSM43276_03422); acyl-CoA carboxylase epsilon subunit: DSM43276_03423.
(2) (S)-Methylmalonyl-CoA <=> (R)-Methylmalonyl-CoA. (R)-Methylmalonyl-CoA <=> (S)-Methylmalonyl-CoA (R02765, EC 5.1.99.1). Catalysed by methylmalonyl-CoA/ethylmalonyl-CoA epimerase: DSM43276_01325.
(3) (R)-Methylmalonyl-CoA <=> Succinyl-CoA (R00833, EC 5.4.99.2). Catalysed by methylmalonyl-CoA mutase: mutB (DSM43276_02411), mutA (DSM43276_02412).

Further reactions:
* Propanoyl-CoA <=> Propenoyl-CoA. Propanoyl-CoA + Oxygen <=> Propenoyl-CoA + Hydrogen peroxide (R12356, EC 1.3.3.6). Catalysed by acyl-CoA oxidase: acrC_6 (DSM43276_03385).
* Propenoyl-CoA <=> 3-Hydroxypropionyl-CoA. 3-Hydroxypropionyl-CoA <=> Propenoyl-CoA + H2O (R03045, EC 4.2.1.17). Catalysed by enoyl-CoA hydratase: echA8_3 (DSM43276_01053), echA8_4 (DSM43276_02438), DSM43276_03173; 3-hydroxyacyl-CoA dehydrogenase / enoyl-CoA hydratase / 3-hydroxybutyryl-CoA epimerase: fadJ (DSM43276_00715).
* 3-Oxopropanoate => Acetyl-CoA. 3-Oxopropanoate + CoA + NAD+ <=> Acetyl-CoA + CO2 + NADH + H+ (R00705, EC 1.2.1.18, 1.2.1.27). Catalysed by malonate-semialdehyde dehydrogenase (acetylating) / methylmalonate-semialdehyde dehydrogenase: mmsA (DSM43276_01057).
* 3-Oxopropanoate => Acetyl-CoA. 3-Oxopropanoate + CoA + NADP+ <=> Acetyl-CoA + CO2 + NADPH + H+ (R00706, EC 1.2.1.18). Catalysed by malonate-semialdehyde dehydrogenase (acetylating) / methylmalonate-semialdehyde dehydrogenase: mmsA.
* Oxaloacetate + Propanoyl-CoA <=> 2-Methylcitrate. 2-Methylcitrate + CoA <=> Propanoyl-CoA + Oxaloacetate + H2O (R00931, EC 2.3.3.5). Catalysed by 2-methylcitrate synthase: gltA (DSM43276_04450).
* 2-Methylcitrate => (Z)-But-2-ene-1,2,3-tricarboxylate. 2-Methylcitrate <=> (Z)-But-2-ene-1,2,3-tricarboxylate + H2O (R04424, EC 4.2.1.79). Catalysed by 2-methylcitrate dehydratase: prpD (DSM43276_04448).
* (Z)-But-2-ene-1,2,3-tricarboxylate <=> (2S,3R)-3-Hydroxybutane-1,2,3-tricarboxylate. (2S,3R)-3-Hydroxybutane-1,2,3-tricarboxylate <=> (Z)-But-2-ene-1,2,3-tricarboxylate + H2O (R04425, EC 4.2.1.99). Catalysed by aconitate hydratase A / 2-methylisocitrate dehydratase: acnA (DSM43276_02431).
* (2S,3R)-3-Hydroxybutane-1,2,3-tricarboxylate <=> Succinate. (2S,3R)-3-Hydroxybutane-1,2,3-tricarboxylate <=> Pyruvate + Succinate (R00409, EC 4.1.3.30). Catalysed by isocitrate/methylisocitrate lyase: aceA (DSM43276_03933); methylisocitrate lyase: prpB_2 (DSM43276_04449).
* Propanoyl-CoA <=> Propionyladenylate. Propionyladenylate + CoA <=> AMP + Propanoyl-CoA (R00926, EC 6.2.1.1). Catalysed by acetyl-CoA synthetase: acsA_1 (DSM43276_00376).
* Propionyladenylate <=> Propanoate. ATP + Propanoate <=> Diphosphate + Propionyladenylate (R01354, EC 6.2.1.1). Catalysed by acetyl-CoA synthetase: acsA_1.
* Propanoyl phosphate <=> Propanoyl-CoA. Propanoyl-CoA + Orthophosphate <=> Propanoyl phosphate + CoA (R00921, EC 2.3.1.8). Catalysed by phosphate acetyltransferase: pta (DSM43276_04107).
* Thiamin diphosphate + 2-Oxobutanoate => 2-(alpha-Hydroxypropyl)thiamine diphosphate. 2-Oxobutanoate + Thiamin diphosphate <=> 2-(alpha-Hydroxypropyl)thiamine diphosphate + CO2 (R10996, EC 1.2.4.4). Catalysed by 2-oxoisovalerate dehydrogenase E1 component subunit alpha: bkdA (DSM43276_04649); 2-oxoisovalerate dehydrogenase E1 component subunit beta: bkdB (DSM43276_04648).
* 2-(alpha-Hydroxypropyl)thiamine diphosphate + Enzyme N6-(lipoyl)lysine <=> Enzyme N6-(S-propyldihydrolipoyl)lysine + Thiamin diphosphate (R10997, EC 1.2.4.4). Catalysed by 2-oxoisovalerate dehydrogenase E1 component subunit alpha: bkdA; 2-oxoisovalerate dehydrogenase E1 component subunit beta: bkdB.
* Enzyme N6-(S-propyldihydrolipoyl)lysine => Enzyme N6-(dihydrolipoyl)lysine + Propanoyl-CoA. Propanoyl-CoA + Enzyme N6-(dihydrolipoyl)lysine <=> CoA + Enzyme N6-(S-propyldihydrolipoyl)lysine (R10998, EC 2.3.1.168). Catalysed by 2-oxoisovalerate dehydrogenase E2 component (dihydrolipoyl transacylase): pdhC (DSM43276_04647).
* Enzyme N6-(dihydrolipoyl)lysine => Enzyme N6-(lipoyl)lysine. Enzyme N6-(dihydrolipoyl)lysine + NAD+ <=> Enzyme N6-(lipoyl)lysine + NADH + H+ (R07618, EC 1.8.1.4). Catalysed by dihydrolipoyl dehydrogenase: lpdC (DSM43276_03969).
* Propanoate <=> Propanoyl phosphate. ATP + Propanoate <=> ADP + Propanoyl phosphate (R01353, EC 2.7.2.1). Catalysed by acetate kinase: ackA (DSM43276_04106).
* beta-Alanine <=> 3-Oxopropanoate. beta-Alanine + 2-Oxoglutarate <=> 3-Oxopropanoate + L-Glutamate (R00908, EC 2.6.1.19). Catalysed by 4-aminobutyrate aminotransferase: davT_2 (DSM43276_04272); 4-aminobutyrate aminotransferase / (S)-3-amino-2-methylpropionate transaminase / 5-aminovalerate transaminase: puuE (DSM43276_04088).
* Acetyl-CoA => Malonyl-CoA. ATP + Acetyl-CoA + HCO3- <=> ADP + Orthophosphate + Malonyl-CoA (R00742, EC 6.4.1.2). Catalysed by acetyl-CoA carboxylase biotin carboxyl carrier protein: DSM43276_03366; acetyl-CoA/propionyl-CoA/long-chain acyl-CoA carboxylase, biotin carboxylase, biotin carboxyl carrier protein: accC; acetyl-CoA/propionyl-CoA carboxylase carboxyl transferase subunit: accD6_1, accD6_2.
* (S)-Methylmalonate semialdehyde => Propanoyl-CoA. (S)-Methylmalonate semialdehyde + CoA + NAD+ <=> Propanoyl-CoA + CO2 + NADH + H+ (R00935, EC 1.2.1.27). Catalysed by malonate-semialdehyde dehydrogenase (acetylating) / methylmalonate-semialdehyde dehydrogenase: mmsA.
* Succinate <=> Succinyl-CoA. ATP + Succinate + CoA <=> ADP + Orthophosphate + Succinyl-CoA (R00405, EC 6.2.1.5). Catalysed by succinyl-CoA synthetase alpha subunit: sucD (DSM43276_00931); succinyl-CoA synthetase beta subunit: sucC (DSM43276_00930).

Compounds on the reference map, across all species:
Acetyl-CoA; Succinate; Thiamin diphosphate; Malonyl-CoA; Succinyl-CoA; beta-Alanine; Propanoyl-CoA; 2-Oxobutanoate; Glycerone phosphate; Propanoate; (S)-Lactate; 3-Oxopropanoate; (S)-Lactaldehyde; Propanal; Acrylic acid; Methylglyoxal; Propane-1,2-diol; (S)-Methylmalonyl-CoA; Propynoate; Lactoyl-CoA; Propenoyl-CoA; 3-Hydroxypropanoate; (R)-Methylmalonyl-CoA; Methylmalonate; 2-Methylcitrate; beta-Alanyl-CoA; Propanoyl phosphate; (Z)-But-2-ene-1,2,3-tricarboxylate; (2S,3R)-3-Hydroxybutane-1,2,3-tricarboxylate; Hydroxyacetone; 3-Hydroxypropionyl-CoA; Propane-1-ol; Propionyladenylate; 2-Hydroxybutanoic acid; 3-Oxopropionyl-CoA; (S)-Methylmalonate semialdehyde; Enzyme N6-(lipoyl)lysine; Enzyme N6-(dihydrolipoyl)lysine; 2-(alpha-Hydroxypropyl)thiamine diphosphate; Enzyme N6-(S-propyldihydrolipoyl)lysine; 2-Methyl-trans-aconitate

Modules complete in this genome:
* Propanoyl-CoA metabolism, propanoyl-CoA => succinyl-CoA (M00741)
* Methylcitrate cycle (M00982)

Related pathways:
* Glycolysis / Gluconeogenesis; Citrate cycle (TCA cycle); Glycine, serine and threonine metabolism; Cysteine and methionine metabolism; Valine, leucine and isoleucine degradation; beta-Alanine metabolism; Pyruvate metabolism; C5-Branched dibasic acid metabolism; Pantothenate and CoA biosynthesis
